Fatty acid beta-oxidation in Chiloscyllium punctatum

Class: Lipid metabolism. Proteins placed by automatic annotation (unreviewed entries).

Member: carnitine O-palmitoyltransferase (EC 2.3.1.21). Genes: chiPu_0016736 (A0A401T6K7)
  (R)-carnitine + hexadecanoyl-CoA = O-hexadecanoyl-(R)-carnitine + CoA [RHEA:12661]
Member: carnitine O-palmitoyltransferase (EC 2.3.1.21); carnitine O-octanoyltransferase (EC 2.3.1.137). Genes: chiPu_0001785 (A0A401RZ72)
  (R)-carnitine + hexadecanoyl-CoA = O-hexadecanoyl-(R)-carnitine + CoA [RHEA:12661]
  octanoyl-CoA + (R)-carnitine = O-octanoyl-(R)-carnitine + CoA [RHEA:17177]
  4,8-dimethylnonanoyl-CoA + (R)-carnitine = O-4,8-dimethylnonanoyl-(R)-carnitine + CoA [RHEA:44860]
  (5Z)-tetradecenoyl-CoA + (R)-carnitine = O-(5Z)-tetradecenoyl-(R)-carnitine + CoA [RHEA:44852]
  (9Z)-tetradecenoyl-CoA + (R)-carnitine = O-(9Z)-tetradecenoyl-(R)-carnitine + CoA [RHEA:44848]
  tetradecanoyl-CoA + (R)-carnitine = O-tetradecanoyl-(R)-carnitine + CoA [RHEA:44832]
  eicosanoyl-CoA + (R)-carnitine = O-eicosanoyl-(R)-carnitine + CoA [RHEA:44844]
  (R)-carnitine + (9Z)-octadecenoyl-CoA = O-(9Z)-octadecenoyl-(R)-carnitine + CoA [RHEA:44856]
  dodecanoyl-CoA + (R)-carnitine = O-dodecanoyl-R-carnitine + CoA [RHEA:40279]
  decanoyl-CoA + (R)-carnitine = O-decanoyl-(R)-carnitine + CoA [RHEA:44828]
  (R)-carnitine + octadecanoyl-CoA = O-octadecanoyl-(R)-carnitine + CoA [RHEA:44840]
Member: carnitine O-octanoyltransferase (EC 2.3.1.137). Genes: chiPu_0000171 (A0A401RS96)
  octanoyl-CoA + (R)-carnitine = O-octanoyl-(R)-carnitine + CoA [RHEA:17177]
  4,8-dimethylnonanoyl-CoA + (R)-carnitine = O-4,8-dimethylnonanoyl-(R)-carnitine + CoA [RHEA:44860]
Member: carnitine O-octanoyltransferase (EC 2.3.1.137). Genes: chiPu_0013004 (A0A401SVV2)
  octanoyl-CoA + (R)-carnitine = O-octanoyl-(R)-carnitine + CoA [RHEA:17177]
  4,8-dimethylnonanoyl-CoA + (R)-carnitine = O-4,8-dimethylnonanoyl-(R)-carnitine + CoA [RHEA:44860]
  decanoyl-CoA + (R)-carnitine = O-decanoyl-(R)-carnitine + CoA [RHEA:44828]
Member. Genes: chiPu_0009778 (A0A401SLR9)
  4,8-dimethylnonanoyl-CoA + (R)-carnitine = O-4,8-dimethylnonanoyl-(R)-carnitine + CoA [RHEA:44860]
Member. Genes: chiPu_0009880 (A0A401SM05)
  (3E,5Z,8Z,11Z,14Z)-eicosapentaenoyl-CoA = (2E,4E,8Z,11Z,14Z)-eicosapentaenoyl-CoA [RHEA:45224]
  (3E,5Z)-octadienoyl-CoA = (2E,4E)-octadienoyl-CoA [RHEA:45244]
Other members. Genes: chiPu_0002940 (A0A401S2H2), chiPu_0033047 (A0A401U214)
